Pathway: Methane metabolism - Bacillus amyloliquefaciens XH7
KEGG pathway bxh00680
Organism: Bacillus amyloliquefaciens XH7 (Prokaryotes > Bacteria > Bacilli > Bacillus)
Genes are placed on KEGG's reference pathway by orthology. The organism may not use every step.
Class: Metabolism > Energy metabolism

Methane is metabolized principally by methanotrophs and methanogens in the global carbon cycle. Methanotrophs consume methane as the only source of carbon, while methanogens produce methane as a metabolic byproduct. Methylotrophs, which are microorganisms that can obtain energy for growth by oxidizing one-carbon compounds, such as methanol and methane, are situated between methanotrophs and methanogens. Methanogens can obtain energy for growth by converting a limited number of substrates to methane under anaerobic conditions. Three types of methanogenic pathways are known: CO2 to methane, methanol to methane, and acetate to methane. Methanogens use 2-mercaptoethanesulfonate (CoM; coenzyme M) as the terminal methyl carrier in methanogenesis and have four enzymes for CoM biosynthesis. Coenzyme B-Coenzyme M heterodisulfide reductase (Hdr), requiring for the final reaction steps of methanogenic pathway, is divided into two types: cytoplasmic HdrABC in most methanogens and membrane-bound HdrED in Methanosarcina species. In methanotrophs and methyltrophs methane is oxidized to form formaldehyde, which is at the diverging point for further oxidation to CO2 for energy source and assimilation for biosynthesis. There are three pathways that convert formaldehyde to C2 or C3 compounds: serine pathway, ribulose monophosphate pathway, and xylulose monophosphate pathway. The first two pathways are found in prokaryotes and the third is found in yeast. As a special case of methylotrophs, various amines can be used as carbon sources in trimethylamine metabolism.

[Formaldehyde assimilation, ribulose monophosphate pathway (module M00345, complete in this genome)]
1) D-Ribulose 5-phosphate + Formaldehyde <=> D-arabino-Hex-3-ulose 6-phosphate (R05338, EC 4.1.2.43). Catalysed by 3-hexulose-6-phosphate synthase: hxlA (BAXH7_00321).
2) D-arabino-Hex-3-ulose 6-phosphate <=> D-Fructose 6-phosphate (R05339, EC 5.3.1.27). Catalysed by 6-phospho-3-hexuloisomerase: hxlB (BAXH7_00320).
3) D-Fructose 6-phosphate => D-Fructose 1,6-bisphosphate. ATP + D-Fructose 6-phosphate <=> ADP + D-Fructose 1,6-bisphosphate (R00756, EC 2.7.1.11). Catalysed by 6-phosphofructokinase 1: pfkA (BAXH7_02935).
4) D-Fructose 1,6-bisphosphate <=> D-Glyceraldehyde 3-phosphate. D-Fructose 1,6-bisphosphate <=> Glycerone phosphate + D-Glyceraldehyde 3-phosphate (R01068, EC 4.1.2.13). Catalysed by fructose-bisphosphate aldolase, class II: fbaA (BAXH7_03850).

[Serine biosynthesis, glycerate-3P => serine (module M00020, complete in this genome)]
1) 3-Phospho-D-glycerate => 3-Phosphonooxypyruvate. 3-Phospho-D-glycerate + NAD+ <=> 3-Phosphonooxypyruvate + NADH + H+ (R01513, EC 1.1.1.95). Catalysed by D-3-phosphoglycerate dehydrogenase / 2-oxoglutarate reductase: serA (BAXH7_01133), yoaD (BAXH7_01562).
2) 3-Phosphonooxypyruvate => O-Phospho-L-serine. O-Phospho-L-serine + 2-Oxoglutarate <=> 3-Phosphonooxypyruvate + L-Glutamate (R04173, EC 2.6.1.52). Catalysed by phosphoserine aminotransferase: serC (BAXH7_00987).
3) O-Phospho-L-serine => L-Serine. O-Phospho-L-serine + H2O <=> L-Serine + Orthophosphate (R00582, EC 3.1.3.3). Catalysed by phosphoserine phosphatase: ysaA (BAXH7_02909).

[Further reactions]
* Glycine => L-Serine. 5,10-Methylenetetrahydrofolate + Glycine + H2O <=> Tetrahydrofolate + L-Serine (R00945, EC 2.1.2.1). Catalysed by glycine hydroxymethyltransferase: glyA (BAXH7_03826).
* 2-Phospho-D-glycerate <=> Phosphoenolpyruvate. 2-Phospho-D-glycerate <=> Phosphoenolpyruvate + H2O (R00658, EC 4.2.1.11). Catalysed by enolase 1/2/3: eno (BAXH7_03527).
* Oxaloacetate => (S)-Malate. (S)-Malate + NAD+ <=> Oxaloacetate + NADH + H+ (R00342, EC 1.1.1.37). Catalysed by malate dehydrogenase: mdh (BAXH7_02928).
* Acetate <=> Acetyl phosphate. ATP + Acetate <=> ADP + Acetyl phosphate (R00315, EC 2.7.2.1). Catalysed by acetate kinase: ackA (BAXH7_02953).
* Acetyl phosphate <=> Acetyl-CoA. Acetyl-CoA + Orthophosphate <=> CoA + Acetyl phosphate (R00230, EC 2.3.1.8). Catalysed by phosphate acetyltransferase: eutD (BAXH7_03902).
* Acetate <=> Acetyl-CoA. ATP + Acetate + CoA <=> AMP + Diphosphate + Acetyl-CoA (R00235, EC 6.2.1.1). Catalysed by acetyl-CoA synthetase: ytcI (BAXH7_02962), acsA (BAXH7_02990).
* (2R)-3-Sulfolactate => 3-Sulfopyruvate. (2R)-3-Sulfolactate + NAD+ <=> 3-Sulfopyruvate + NADH + H+ (R07136, EC 1.1.1.37). Catalysed by malate dehydrogenase: mdh.
* D-Fructose 1,6-bisphosphate => D-Fructose 6-phosphate. D-Fructose 1,6-bisphosphate + H2O <=> D-Fructose 6-phosphate + Orthophosphate (R00762, EC 3.1.3.11). Catalysed by fructose-1,6-bisphosphatase II: glpX (BAXH7_03847); fructose-1,6-bisphosphatase III: fbp (BAXH7_04136).
* L-Serine => 5,10-Methylenetetrahydromethanopterin. L-Serine + 5,6,7,8-Tetrahydromethanopterin <=> 5,10-Methylenetetrahydromethanopterin + Glycine + H2O (R09099, EC 2.1.2.1). Catalysed by glycine hydroxymethyltransferase: glyA.
* 2-Phospho-D-glycerate <=> 3-Phospho-D-glycerate (R01518, EC 5.4.2.12). Catalysed by 2,3-bisphosphoglycerate-independent phosphoglycerate mutase: pgm2 (BAXH7_03528).
* Formate => CO2. Formate + NAD+ <=> H+ + CO2 + NADH (R00519, EC 1.17.1.9). Catalysed by formate dehydrogenase major subunit: yjgC (BAXH7_02262), yrhE (BAXH7_02732).
* S-(Hydroxymethyl)glutathione => S-Formylglutathione. S-(Hydroxymethyl)glutathione + NAD+ <=> S-Formylglutathione + NADH + H+ (R06983, EC 1.1.1.284). Catalysed by S-(hydroxymethyl)glutathione dehydrogenase / alcohol dehydrogenase: BAXH7_00314, adhB (BAXH7_00533).

[Compounds on the reference map, across all species]
CO2; Pyruvate; Acetyl-CoA; Acetate; Oxaloacetate; Glycine; Glyoxylate; Formate; L-Serine; Formaldehyde; Phosphoenolpyruvate; L-Tyrosine; D-Fructose 6-phosphate; Tetrahydrofolate; Glycerone phosphate; D-Glyceraldehyde 3-phosphate; Methanol; 5,10-Methylenetetrahydrofolate; (S)-Malate; Hydroxypyruvate; Glycerone; 3-Phospho-D-glycerate; D-Ribulose 5-phosphate; Methylamine; Acetyl phosphate; D-Xylulose 5-phosphate; CO; D-Glycerate; 2-Oxoadipate; D-Fructose 1,6-bisphosphate; Tyramine; Dimethylamine; Trimethylamine; Sulfoacetaldehyde; 2-Phospho-D-glycerate; Methanofuran; Coenzyme F420; Formylmethanofuran; O-Phospho-L-serine; S-Formylglutathione; N-Methyl-L-glutamate; Reduced coenzyme F420; Trimethylamine N-oxide; 5,6,7,8-Tetrahydromethanopterin; 5-Formyl-5,6,7,8-tetrahydromethanopterin; Methane; 3-Phosphonooxypyruvate; Coenzyme M; 2-(Methylthio)ethanesulfonate; 5,10-Methenyltetrahydromethanopterin; L-Malyl-CoA; 5,10-Methylenetetrahydromethanopterin; 5-Methyl-5,6,7,8-tetrahydromethanopterin; Coenzyme B; 5-Amino-6-(1-D-ribitylamino)uracil; Coenzyme M 7-mercaptoheptanoylthreonine-phosphate heterodisulfide; 3-Sulfopyruvate; D-arabino-Hex-3-ulose 6-phosphate; (2R)-O-Phospho-3-sulfolactate; (2R)-3-Sulfolactate; S-(Hydroxymethyl)glutathione; (R)-(Homo)2-citrate; 2-Oxopimelate; 2-Oxosuberate; 7-Oxoheptanoic acid; 7-Mercaptoheptanoic acid; 7-Mercaptoheptanoylthreonine; (-)-threo-Iso(homo)2-citrate; (R)-(Homo)3-citrate; (-)-threo-Iso(homo)3-citrate; 5-Methyl-H4SPT; Tetrahydrosarcinapterin; Coenzyme F420-3; Coenzyme F420-1; Coenzyme F420-0; 7,8-Didemethyl-8-hydroxy-5-deazariboflavin; (2S)-Lactyl-2-diphospho-5'-guanosine; (2S)-2-Phospholactate; cis-(Homo)2-aconitate; cis-(Homo)3-aconitate; gamma-Glutamyltyramine; (5-Formylfuran-3-yl)methyl phosphate; [5-(Aminomethyl)furan-3-yl]methyl phosphate; [5-(Aminomethyl)furan-3-yl]methyl diphosphate; (4-{4-[2-(gamma-L-Glutamylamino)ethyl]phenoxymethyl}furan-2-yl)methanamine; 5-Amino-5-(4-hydroxybenzyl)-6-(D-ribitylimino)-5,6-dihydrouracil; Dehydro coenzyme F420-0; Enolpyruvoyl-2-diphospho-5'-guanosine

[Modules complete in this genome]
* Serine biosynthesis, glycerate-3P => serine (M00020)
* Formaldehyde assimilation, ribulose monophosphate pathway (M00345)

[Related pathways]
* Glycolysis / Gluconeogenesis; Pentose phosphate pathway; Glycine, serine and threonine metabolism; Lysine biosynthesis; Glyoxylate and dicarboxylate metabolism; Riboflavin metabolism; Folate biosynthesis; Nitrogen metabolism; Sulfur metabolism
